# Protein biosynthesis > ribosome biogenesis > small ribosomal subunit (SSU) > SSU proteome > component uS3

Organism: Glycine max
Source: MapMan bin assignment (MapMan store resource 533)

Genes assigned to this bin (6):
- LOC100499737 (40S ribosomal protein S3)
- LOC100795581 (40S ribosomal protein S3-3)
- LOC100808705 (40S ribosomal protein S3)
- LOC100799156 (40S ribosomal protein S3-3)
- LOC100800747 (40S ribosomal protein S3-3)
- LOC100795045 (40S ribosomal protein S3-3)

Identifier: 17.1.3.1.3
Parent bin: Protein biosynthesis > ribosome biogenesis > small ribosomal subunit (SSU) > SSU proteome
